Protein homeostasis > ubiquitin-proteasome system > 26S proteasome > 20S core particle > beta-type components > component beta type-5
Dioscorea dumetorum, MapMan bin assignment (PLAZA 5.0)

Identifier: 19.2.5.1.2.5
Parent bin: Protein homeostasis > ubiquitin-proteasome system > 26S proteasome > 20S core particle > beta-type components

Genes assigned to this bin (2):
- DDU879G0363
- DDU852G0005
